One subsystem of EMBL GEMs Staphylococcus hyicus ATCC 11249, a genome-scale metabolic model of Staphylococcus hyicus ATCC 11249: 3 reactions and 2 genes.
The model file names no subsystems; reactions are grouped by the subsystem or pathway that their identifiers have in BiGG, VMH, KEGG or MetaCyc, so a group may be only a fragment of its pathway.

1. Choline dehydrogenase, EC 1.1.1.1
   Choline + NAD+ -> Betaine aldehyde + H+ + NADH  (cytosol)
   Genes: betA [WP_039643906_1]

2. D amino acid oxidase, EC 1.4.3.3
   D-Alanine + H2O + O2 -> Hydrogen peroxide + Ammonium + Pyruvate  (cytosol)
   Genes: thiO [WP_039647303_1]

3. NH4OH dissociation
   H+ + Ammonium hydroxide <-> H2O + Ammonium  (cytosol)

Genes: betA, thiO

Subsystem: Other Amino Acid Metabolism